RNA processing > mRNA silencing > transacting siRNA pathway > endoribonuclease (DCL4)
Magnolia biondii, MapMan bin assignment (PLAZA 5.0)

Identifier: 16.9.1.3
Parent bin: RNA processing > mRNA silencing > transacting siRNA pathway

Genes assigned to this bin (1):
- MBI15_g29765_MAGBIO
